L-methionine biosynthesis via salvage pathway in Geomonas limicola

Class: Amino-acid biosynthesis. Proteins placed by automatic annotation (unreviewed entries).

Sub-pathway: S-methyl-5-thio-alpha-D-ribose 1-phosphate from S-methyl-5'-thioadenosine (phosphorylase route)
Step 1 of 1: S-methyl-5'-thioadenosine phosphorylase (EC 2.4.2.28). Genes: mtnP (GMLC_26480, A0A6V8ND63)
  S-methyl-5'-thioadenosine + phosphate = 5-(methylsulfanyl)-alpha-D-ribose 1-phosphate + adenine [RHEA:11852]

Sub-pathway: L-methionine from S-methyl-5-thio-alpha-D-ribose 1-phosphate
Step 1 of 6: S-methyl-5-thioribose-1-phosphate isomerase (EC 5.3.1.23). Genes: mtnA (GMLC_22130, A0A6V8N9S7)
  5-(methylsulfanyl)-alpha-D-ribose 1-phosphate = 5-(methylsulfanyl)-D-ribulose 1-phosphate [RHEA:19989]
